A KEGG organism pathway
Organism: Cronobacter universalis (Prokaryotes > Bacteria > Enterobacteria > Cronobacter)
Derived from the reference map by orthology, which does not show that the pathway is active here.
Only part of this genome's gene assignments is listed here.

## Genes
  AFK65_04390: glyceraldehyde-3-phosphate dehydrogenase [K00134; EC 1.2.1.12]
  AFK65_08190: glyceraldehyde-3-phosphate dehydrogenase [K00134; EC 1.2.1.12]

This pathway is Pathogenic Escherichia coli infection - Cronobacter universalis.
KEGG pathway cui05130
Class: Human Diseases > Infectious disease: bacterial
